Organism: Miscanthus sinensis
Source: MapMan bin assignment (PLAZA 5.0)

Genes assigned to this bin (6):
Misin05G299100, Misin06G290600, Misin07G274100, Misin07G274200, Misin13G146300, Misin13G147600

MapMan bin: Protein biosynthesis > ribosome biogenesis > small ribosomal subunit (SSU) > SSU proteome > component RPS25
Identifier: 17.1.3.1.26
Parent bin: Protein biosynthesis > ribosome biogenesis > small ribosomal subunit (SSU) > SSU proteome
